# Fructose and mannose metabolism - Capnocytophaga sp. H4358
KEGG pathway caph00051
Organism: Capnocytophaga sp. H4358 (Prokaryotes > Bacteria > Bacteroidota > Capnocytophaga)
Genes are placed on KEGG's reference pathway by orthology. The organism may not use every step.
Class: Metabolism > Carbohydrate metabolism

GDP-Man biosynthesis, Fru-6P => GDP-Man (module M01000, complete in this genome):
(1) D-Fructose 6-phosphate <=> D-Mannose 6-phosphate. D-Mannose 6-phosphate <=> D-Fructose 6-phosphate (R00772, EC 5.3.1.8). Catalysed by mannose-6-phosphate isomerase: CGC49_03670.
(2) D-Mannose 6-phosphate <=> D-Mannose 1-phosphate (R01818, EC 5.4.2.8). Catalysed by phosphomannomutase: glmM (CGC49_01595).
(3) D-Mannose 1-phosphate => GDP-mannose. GTP + D-Mannose 1-phosphate <=> Diphosphate + GDP-mannose (R00885, EC 2.7.7.13). Catalysed by mannose-1-phosphate guanylyltransferase: CGC49_02360.

GDP-L-Fuc biosynthesis, GDP-Man => GDP-L-Fuc (module M01016, complete in this genome):
(1) GDP-mannose => GDP-4-dehydro-6-deoxy-D-mannose. GDP-mannose <=> GDP-4-dehydro-6-deoxy-D-mannose + H2O (R00888, EC 4.2.1.47). Catalysed by GDPmannose 4,6-dehydratase: gmd (CGC49_03935).
(2) GDP-4-dehydro-6-deoxy-D-mannose => GDP-L-fucose. GDP-L-fucose + NADP+ <=> GDP-4-dehydro-6-deoxy-D-mannose + NADPH + H+ (R05692, EC 1.1.1.271). Catalysed by GDP-L-fucose synthase: CGC49_03925.

Further reactions:
- D-Fructose 6-phosphate => D-Fructose 1,6-bisphosphate. ATP + D-Fructose 6-phosphate <=> ADP + D-Fructose 1,6-bisphosphate (R00756, EC 2.7.1.11). Catalysed by 6-phosphofructokinase 1: pfkA (CGC49_00800).
- D-Fructose 1,6-bisphosphate => D-Fructose 6-phosphate. D-Fructose 1,6-bisphosphate + H2O <=> D-Fructose 6-phosphate + Orthophosphate (R00762, EC 3.1.3.11). Catalysed by fructose-1,6-bisphosphatase I: CGC49_07320.
- D-Fructose 1,6-bisphosphate <=> D-Glyceraldehyde 3-phosphate. D-Fructose 1,6-bisphosphate <=> Glycerone phosphate + D-Glyceraldehyde 3-phosphate (R01068, EC 4.1.2.13). Catalysed by fructose-bisphosphate aldolase, class II: CGC49_00440.
- D-Glyceraldehyde 3-phosphate <=> Glycerone phosphate (R01015, EC 5.3.1.1). Catalysed by triosephosphate isomerase (TIM): CGC49_00625.
- D-Fructose 1-phosphate <=> Glycerone phosphate + D-Glyceraldehyde (R02568, EC 4.1.2.13). Catalysed by fructose-bisphosphate aldolase, class II: CGC49_00440.
- L-Rhamnulose 1-phosphate => (S)-Lactaldehyde + Glycerone phosphate. L-Rhamnulose 1-phosphate <=> Glycerone phosphate + (S)-Lactaldehyde (R02263, EC 4.1.2.19). Catalysed by rhamnulose-1-phosphate aldolase: CGC49_03445.
- L-Fucose <=> L-Fuculose (R03163, EC 5.3.1.25, 5.3.1.3). Catalysed by L-fucose/D-arabinose isomerase: CGC49_02000.
- L-Fuculose => L-Fuculose 1-phosphate. ATP + L-Fuculose <=> ADP + L-Fuculose 1-phosphate (R03241, EC 2.7.1.51). Catalysed by L-fuculokinase: CGC49_03630.
- D-Allose 6-phosphate <=> D-Allulose 6-phosphate (R09030, EC 5.3.1.6). Catalysed by ribose 5-phosphate isomerase B: rpiB (CGC49_06915).

Modules complete in this genome:
- GDP-L-Fuc biosynthesis, GDP-Man => GDP-L-Fuc (M01016)
- GDP-Man biosynthesis, Fru-6P => GDP-Man (M01000)
